One subsystem of EMBL GEMs Chryseobacterium caeni DSM 17710, a genome-scale metabolic model of Chryseobacterium caeni DSM 17710: 24 reactions and 22 genes.
The model file names no subsystems; reactions are grouped by the subsystem or pathway that their identifiers have in BiGG, VMH, KEGG or MetaCyc, so a group may be only a fragment of its pathway.

1. Acetylornithine deacetylase, EC 3.5.1.16
   N2-Acetyl-L-ornithine + H2O => Acetate + Ornithine  (cytosol)
   Genes: WP_027384416.1

2. Ornithine carbamoyltransferase, EC 2.1.3.3
   Carbamoyl phosphate + Ornithine <=> L-Citrulline + H+ + Phosphate  (cytosol)
   Genes: WP_027384418.1

3. Argininosuccinate synthase, EC 6.3.4.5
   L-Aspartate + ATP + L-Citrulline => AMP + N(omega)-(L-Arginino)succinate + H+ + Diphosphate  (cytosol)
   Genes: WP_027384421.1

4. Argininosuccinate lyase, EC 4.3.2.1
   N(omega)-(L-Arginino)succinate <=> L-Arginine + Fumarate  (cytosol)
   Genes: WP_034671963.1

5. Arginine decarboxylase, EC 4.1.1.19
   L-Arginine + H+ => Agmatine + CO2  (cytosol)
   Genes: WP_027383626.1

6. Ornithine transaminase, EC 2.6.1.13
   2-Oxoglutarate + Ornithine => L-Glutamate + L-Glutamate 5-semialdehyde  (cytosol)
   Genes: WP_027384419.1 or WP_027384797.1

7. L-glutamate 5-semialdehyde dehydratase (spontaneous)
   L-Glutamate 5-semialdehyde => 1-Pyrroline-5-carboxylate + H+ + H2O  (cytosol)
   Genes: none (spontaneous)

8. 1-pyrroline-5-carboxylate dehydrogenase, EC 1.5.1.12
   1-Pyrroline-5-carboxylate + 2 H2O + NAD+ => L-Glutamate + H+ + NADH  (cytosol)
   Genes: WP_027382395.1

9. N-acetylglutamate synthase, EC 2.3.1.1
   Acetyl-CoA + L-Glutamate => N-Acetyl-L-glutamate + CoA + H+  (cytosol)

10. Acetylglutamate kinase, EC 2.7.2.8
   N-Acetyl-L-glutamate + ATP => N-Acetyl-L-glutamyl 5-phosphate + ADP  (cytosol)
   Genes: WP_027384417.1

11. N-acetyl-g-glutamyl-phosphate reductase, EC 1.2.1.38
   N-Acetyl-L-glutamate 5-semialdehyde + NADP+ + Phosphate <=> N-Acetyl-L-glutamyl 5-phosphate + H+ + NADPH  (cytosol)
   Genes: WP_027384420.1

12. Acetylornithine transaminase, EC 2.6.1.11
   N2-Acetyl-L-ornithine + 2-Oxoglutarate <=> N-Acetyl-L-glutamate 5-semialdehyde + L-Glutamate  (cytosol)
   Genes: WP_027384419.1 or WP_027384797.1

13. N-acetylornithine deacetylase
   N-Acetyl-L-glutamate 5-semialdehyde + H2O => Acetate + L-Glutamate 5-semialdehyde  (cytosol)
   Genes: WP_027384416.1

14. Pyrroline-5-carboxylate reductase, EC 1.5.1.2
   1-Pyrroline-5-carboxylate + 2 H+ + NADPH => NADP+ + L-Proline  (cytosol)
   Genes: WP_027384042.1

15. Adenosylmethionine decarboxylase, EC 4.1.1.50
   S-Adenosyl-L-methionine + H+ => S-Adenosylmethioninamine + CO2  (cytosol)
   Genes: WP_027383483.1

16. Spermidine synthase, EC 2.5.1.16
   S-Adenosylmethioninamine + Putrescine => 5-Methylthioadenosine + H+ + Spermidine  (cytosol)
   Genes: WP_027383479.1

17. Methylthioadenosine nucleosidase, EC 3.2.2.9
   5-Methylthioadenosine + H2O => 5-Methylthio-D-ribose + Adenine  (cytosol)
   Genes: WP_034671505.1

18. Aminopeptidase (pro-gly)
   H2O + L-Prolinylglycine => Glycine + L-Proline  (cytosol)
   Genes: WP_027384571.1 or WP_051230745.1

19. Carbamoyl-phosphate synthase (glutamine-hydrolysing), EC 6.3.5.5
   2 ATP + L-Glutamine + H2O + Bicarbonate => 2 ADP + Carbamoyl phosphate + L-Glutamate + 2 H+ + Phosphate  (cytosol)
   Genes: WP_027384410.1 and WP_027384412.1

20. Putrescine Transaminase, EC 2.6.1.82
   2-Oxoglutarate + Putrescine => 4-Aminobutanal + L-Glutamate  (cytosol)
   Genes: WP_027384797.1

21. Aminobutyraldehyde dehydrogenase, EC 1.2.1.3
   4-Aminobutanal + H2O + NAD+ => 4-Aminobutanoate + 2 H+ + NADH  (cytosol)
   Genes: WP_034672022.1

22. 4-aminobutyrate transaminase, EC 2.6.1.19
   4-Aminobutanoate + 2-Oxoglutarate => L-Glutamate + Succinic semialdehyde  (cytosol)
   Genes: WP_027384603.1 or WP_027385067.1

23. Succinate-semialdehyde dehydrogenase (NAD), EC 1.2.1.24
   H2O + NAD+ + Succinic semialdehyde => 2 H+ + NADH + Succinate  (cytosol)
   Genes: WP_027384106.1

24. Succinate-semialdehyde dehydrogenase (NADP), EC 1.2.1.79
   H2O + NADP+ + Succinic semialdehyde => 2 H+ + NADPH + Succinate  (cytosol)
   Genes: WP_027384106.1

Genes: WP_027384603.1, WP_027385067.1, WP_034672022.1, WP_027384417.1, WP_027384416.1, WP_027384419.1, WP_027384797.1, WP_027383483.1, WP_027384420.1, WP_027384571.1, WP_051230745.1, WP_027383626.1, WP_034671963.1, WP_027384421.1, WP_027384410.1, WP_027384412.1, WP_034671505.1, WP_027384418.1, WP_027382395.1, WP_027384042.1, WP_027383479.1, WP_027384106.1

Subsystem: Arginine and proline metabolism